# Protein homeostasis > autophagy > phagophore expansion > ATG8-binding cargo receptor activities > cargo receptor protein (NBR1)

Organism: Dioscorea dumetorum
Source: MapMan bin assignment (PLAZA 5.0)

Genes assigned to this bin (2):
- DDU739G0503
- DDU452G0009

Identifier: 19.3.3.1.2
Parent bin: Protein homeostasis > autophagy > phagophore expansion > ATG8-binding cargo receptor activities
